One subsystem of KBase model GCF_000520015.2, a genome-scale metabolic model of Chania multitudinisentens RB-25: 6 reactions and 6 genes.
The model file names no subsystems; reactions are grouped by the subsystem or pathway that their identifiers have in BiGG, VMH, KEGG or MetaCyc, so a group may be only a fragment of its pathway.

- Glucose-1-phosphate + TTP <=> PPi + dTDPglucose in the cytosol. dTTP:alpha-D-glucose-1-phosphate thymidylyltransferase (EC 2.7.7.24), encoded by Z042_RS03185. KEGG R02328.
- dTDPglucose => H2O + dTDP-4-oxo-6-deoxy-D-glucose in the cytosol. dTDPglucose 4,6-hydro-lyase (EC 4.2.1.46), encoded by Z042_RS15230 and Z042_RS03190 and Z042_RS19480. KEGG R06513.
- dTDP-4-oxo-6-deoxy-D-glucose => dTDP-4-oxo-L-rhamnose in the cytosol. dTDP-4-dehydro-6-deoxy-D-glucose 3,5-epimerase (EC 5.1.3.13), no gene assigned. KEGG R06514.
- NADPH + H+ + dTDP-4-oxo-L-rhamnose => NADP + dTDP-rhamnose in the cytosol. dTDP-6-deoxy-L-mannose:NADP+ 4-oxidoreductase (EC 1.1.1.133), no gene assigned. KEGG R02777.
- H2O + Inositol 3-phosphate => Phosphate + L-Inositol in the cytosol. 1D-myo-Inositol 3-phosphate phosphohydrolase (EC 3.1.3.25), encoded by Z042_RS10740. KEGG R01187.
- ATP + D-Glucose <=> ADP + H+ + D-glucose-6-phosphate in the cytosol. ATP:D-glucose 6-phosphotransferase (EC 2.7.1.1, 2.7.1.2), encoded by Z042_RS11760. KEGG R00299.

Genes: Z042_RS15230, Z042_RS03190, Z042_RS19480, Z042_RS03185, Z042_RS10740, Z042_RS11760

Subsystem: Streptomycin biosynthesis